A KEGG organism pathway
Organism: Treponema phagedenis (Prokaryotes > Bacteria > Spirochaetota > Treponema)
The steps and any description are KEGG's general ones. This genome's genes are matched to them by orthology.

[Reactions]
- L-Asparaginyl-tRNA(Asn) => L-Aspartyl-tRNA(Asn). L-Asparaginyl-tRNA(Asn) + L-Glutamate + Orthophosphate + ADP <=> L-Aspartyl-tRNA(Asn) + L-Glutamine + ATP + H2O (R04212, EC 6.3.5.6). Catalysed by aspartyl-tRNA(Asn)/glutamyl-tRNA(Gln) amidotransferase subunit A: gatA (FUT81_00930); aspartyl-tRNA(Asn)/glutamyl-tRNA(Gln) amidotransferase subunit B: gatB (FUT81_00925), FUT81_07555; aspartyl-tRNA(Asn)/glutamyl-tRNA(Gln) amidotransferase subunit C: gatC (FUT81_00935).
- Glutaminyl-tRNA => L-Glutamyl-tRNA(Gln). Glutaminyl-tRNA + L-Glutamate + Orthophosphate + ADP <=> L-Glutamyl-tRNA(Gln) + L-Glutamine + ATP + H2O (R03905, EC 6.3.5.7). Catalysed by aspartyl-tRNA(Asn)/glutamyl-tRNA(Gln) amidotransferase subunit A: gatA; aspartyl-tRNA(Asn)/glutamyl-tRNA(Gln) amidotransferase subunit B: gatB, FUT81_07555; aspartyl-tRNA(Asn)/glutamyl-tRNA(Gln) amidotransferase subunit C: gatC.
- L-Glutamate => L-Glutamyl-tRNA(Glu). tRNA(Glu) + L-Glutamate + ATP <=> L-Glutamyl-tRNA(Glu) + Diphosphate + AMP (R05578, EC 6.1.1.17). Catalysed by glutamyl-tRNA synthetase: FUT81_00140.

[Other genes on the map]
- FUT81_04540: tRNA-Ala [K14218]
- FUT81_12680: tRNA-Ala [K14218]
- FUT81_14985: tRNA-Ala [K14218]
- FUT81_06895: tRNA-Arg [K14219]
- FUT81_07225: tRNA-Arg [K14219]
- FUT81_08585: tRNA-Arg [K14219]
- FUT81_12180: tRNA-Arg [K14219]
- FUT81_13795: tRNA-Arg [K14219]
- FUT81_05800: tRNA-Asn [K14220]
- FUT81_13800: tRNA-Asp [K14221]
- FUT81_07655: tRNA-Cys [K14222]
- FUT81_01515: tRNA-Gln [K14223]
- FUT81_11300: tRNA-Gln [K14223]
- FUT81_11295: tRNA-Glu [K14224]
- FUT81_13970: tRNA-Glu [K14224]
- FUT81_00395: tRNA-Gly [K14225]
- FUT81_04770: tRNA-Gly [K14225]
- FUT81_11475: tRNA-Gly [K14225]
- FUT81_08590: tRNA-His [K14226]
- FUT81_14655: tRNA-Ile [K14227]
- FUT81_04775: tRNA-Leu [K14228]
- FUT81_07175: tRNA-Leu [K14228]
- FUT81_11265: tRNA-Leu [K14228]
- FUT81_13695: tRNA-Leu [K14228]
- FUT81_14130: tRNA-Leu [K14228]
- FUT81_04780: tRNA-Lys [K14229]
- FUT81_08925: tRNA-Lys [K14229]
- FUT81_03585: tRNA-Met [K14230]
- FUT81_14540: tRNA-Met [K14230]
- FUT81_14615: tRNA-Met [K14230]
- FUT81_08690: tRNA-Phe [K14231]
- FUT81_05380: tRNA-Pro [K14232]
- FUT81_06890: tRNA-Pro [K14232]
- FUT81_13805: tRNA-Pro [K14232]
- FUT81_12170: tRNA-Ser [K14233]
- FUT81_12175: tRNA-Ser [K14233]
- FUT81_12185: tRNA-Ser [K14233]
- FUT81_12190: tRNA-Ser [K14233]
- FUT81_08860: tRNA-Thr [K14234]
- FUT81_11690: tRNA-Thr [K14234]
- FUT81_14955: tRNA-Thr [K14234]
- FUT81_08850: tRNA-Trp [K14235]
- FUT81_11695: tRNA-Tyr [K14236]
- FUT81_01785: tRNA-Val [K14237]
- FUT81_07840: tRNA-Val [K14237]
- FUT81_11590: tRNA-Val [K14237]

This pathway is Aminoacyl-tRNA biosynthesis - Treponema phagedenis.
KEGG pathway tphg00970
Class: Genetic Information Processing > Translation
